UMP biosynthesis via salvage pathway in Caballeronia arvi

Class: Pyrimidine metabolism. Proteins placed by automatic annotation (unreviewed entries).

Sub-pathway: UMP from uracil
Step 1 of 1: uracil phosphoribosyltransferase (EC 2.4.2.9). Genes: upp (AWB74_04890, A0A158K4I5)
  UMP + diphosphate = 5-phospho-alpha-D-ribose 1-diphosphate + uracil [RHEA:13017]
